Organism: Lolium perenne
Source: MapMan bin assignment (PLAZA 5.0)

Genes assigned to this bin (8):
V3.Lp_chr4_0G17016 V3.Lp_chr5_0G11906 V3.Lp_chr7_0.1G3216 V3.Lp_chr7_0.1G7790 V3.Lp_chr5_0G11908 V3.Lp_chr7_0.1G5956 V3.Lp_chr7_0.1G7780 V3.Lp_chr2_0G1272

MapMan bin: Redox homeostasis > ascorbate-based redox regulation > ascorbate metabolism > L-gulose and D-gluconorate biosynthesis pathways > L-gulono-1,4-lactone oxidase (GULLO)
Identifier: 10.5.6.2.1
Parent bin: Redox homeostasis > ascorbate-based redox regulation > ascorbate metabolism > L-gulose and D-gluconorate biosynthesis pathways
